Riboflavin/FAD biosynthesis in Streptantibioticus cattleyicolor NRRL 8057 DSM 46488

Genome GCF_000237305.1 (Actinomycetota); 7 of 12 orthologous groups present.

- ribA, GTP cyclohydrolase II (COG0807; EC 3.5.4.25): SCAT_RS33640 (WP_014146075.1, 434 aa)
  GTP + 4 H2O = 2,5-diamino-6-hydroxy-4-(5-phosphoribosylamino)-pyrimidine + formate + 2 phosphate + 3 H(+)
- RibD1, Diaminohydroxyphosphoribosylaminopyrimidine deaminase (COG0117; EC 3.5.4.26): SCAT_RS33625 (WP_014146072.1, 373 aa)
  2,5-diamino-6-hydroxy-4-(5-phosphoribosylamino)-pyrimidine + H2O + H(+) = 5-amino-6-(5-phospho-D-ribosylamino)uracil + NH4(+)
- RibD2, 5-amino-6-(5-phosphoribosylamino)uracil reductase (COG1985; EC 1.1.1.193): SCAT_RS30425 (WP_014145411.1, 258 aa), SCAT_RS33625 (WP_014146072.1, 373 aa)
  5-amino-6-(5-phospho-D-ribitylamino)uracil + NADP(+) = 5-amino-6-(5-phospho-D-ribosylamino)uracil + NADPH + H(+)
- RibB, 3,4-dihydroxy-2-butanone 4-phosphate synthase (COG0108; EC 4.1.99.12): SCAT_RS33640 (WP_014146075.1, 434 aa)
  D-ribulose 5-phosphate = (2S)-2-hydroxy-3-oxobutyl phosphate + formate + H(+)
- RibE, 6,7-dimethyl-8-ribityllumazine synthase (COG0054; EC 2.5.1.78): SCAT_RS33645 (WP_014146076.1, 161 aa)
  (2S)-2-hydroxy-3-oxobutyl phosphate + 5-amino-6-(D-ribitylamino)uracil = 6,7-dimethyl-8-(1-D-ribityl)lumazine + phosphate + 2 H2O + H(+)
- RibC, Riboflavin synthase (COG0307; EC 2.5.1.9): SCAT_RS33630 (WP_014146073.1, 205 aa)
  2 6,7-dimethyl-8-(1-D-ribityl)lumazine + H(+) = 5-amino-6-(D-ribitylamino)uracil + riboflavin
- RibF1, FAD synthase (COG0196; EC 2.7.7.2): SCAT_RS29425 (WP_014145203.1, 316 aa)
  FMN + ATP + H(+) = FAD + diphosphate
Not found in this genome: gch3 (COG2429), ArfB (COG1402), RibCA (COG1731), RifK (COG1339), RibL (COG0615)
